A KEGG organism pathway
Organism: Pseudactinotalea sp. HY158 (Prokaryotes > Bacteria > Actinomycetota > Pseudactinotalea)
Projected from a reference pathway through KEGG orthologs, so not all of it need apply to this organism.

[Reactions]
Acrylamide => Acrylic acid. Acrylic acid + Ammonia <=> Acrylamide + H2O (R05551, EC 3.5.1.4). Catalysed by amidase: GCE65_11495, GCE65_15070.
3-Vinylcatechol => 2-Hydroxy-6-oxoocta-2,4,7-trienoate. 3-Vinylcatechol + Oxygen <=> 2-Hydroxy-6-oxoocta-2,4,7-trienoate (R05404, EC 1.13.11.2). Catalysed by catechol 2,3-dioxygenase: GCE65_15160.
2-Phenylacetamide => Phenylacetic acid. 2-Phenylacetamide + H2O <=> Phenylacetic acid + Ammonia (R02540, EC 3.5.1.4). Catalysed by amidase: GCE65_11495, GCE65_15070.

This pathway is Styrene degradation - Pseudactinotalea sp. HY158.
KEGG pathway psei00643
Class: Metabolism > Xenobiotics biodegradation and metabolism
